Pathway: Biosynthesis of enediyne antibiotics - Streptomyces reticuli
KEGG pathway srw01059
Organism: Streptomyces reticuli (Prokaryotes > Bacteria > Actinomycetota > Streptomyces)
Derived from the reference map by orthology, which does not show that the pathway is active here.
Class: Metabolism > Metabolism of terpenoids and polyketides

[Reactions]
  2-Hydroxy-5-methyl-1-naphthoate => 2,7-Dihydroxy-5-methyl-1-naphthoate. 2-Hydroxy-5-methyl-1-naphthoate + 2 Reduced ferredoxin + 2 H+ + Oxygen <=> 2,7-Dihydroxy-5-methyl-1-naphthoate + 2 Oxidized ferredoxin + H2O (R10796, EC 1.14.15.31). Catalysed by 2-hydroxy-5-methyl-1-naphthoate 7-hydroxylase: TUE45_00479, eryF (TUE45_00829), vdh_1 (TUE45_01059).
  D-Mannose 1-phosphate <=> NDP-D-mannose (R11429). Catalysed by NDP-mannose synthase: hddC_1 (TUE45_00735).
  NDP-D-mannose <=> NDP-4-oxo-6-deoxy-D-mannose (R11430). Catalysed by NDP-hexose 4,6-dehydratase: TUE45_00736.
  NDP-2-amino-4-oxo-2,6-dideoxy-D-galactose <=> NDP-2-amino-2,6-dideoxy-D-galactose (R11433). Catalysed by NDP-hexose 4-ketoreductase: tal_1 (TUE45_00734), tal_3 (TUE45_05672).
